Spermidine biosynthesis in Methanocaldococcus vulcanius M7

Class: Amine and polyamine biosynthesis. Proteins placed by automatic annotation (unreviewed entries).

Sub-pathway: spermidine from putrescine
Step 1 of 1: spermidine synthase (EC 2.5.1.16). Genes: speE (Metvu_0501, C9RFK8)
  S-adenosyl 3-(methylsulfanyl)propylamine + putrescine = S-methyl-5'-thioadenosine + spermidine + H(+) [RHEA:12721]
